A KEGG organism pathway
Organism: Vibrio campbellii ATCC BAA-1116 (Prokaryotes > Bacteria > other Gammaproteobacteria > Vibrio)
Derived from the reference map by orthology, which does not show that the pathway is active here.

## Reactions
  L-Aspartate => 4-Phospho-L-aspartate. ATP + L-Aspartate <=> ADP + 4-Phospho-L-aspartate (R00480, EC 2.7.2.4). Catalysed by aspartate kinase: VIBHAR_02451, VIBHAR_03510, VIBHAR_03711; bifunctional aspartokinase / homoserine dehydrogenase 1: VIBHAR_00939; bifunctional aspartokinase / homoserine dehydrogenase 2: VIBHAR_00048.
  Sulfate => Adenylyl sulfate. ATP + Sulfate <=> Diphosphate + Adenylyl sulfate (R00529, EC 2.7.7.4). Catalysed by sulfate adenylyltransferase subunit 1: VIBHAR_00767; sulfate adenylyltransferase subunit 2: VIBHAR_00766.
  Pyruvate + L-Aspartate 4-semialdehyde => (2S,4S)-4-Hydroxy-2,3,4,5-tetrahydrodipicolinate. L-Aspartate 4-semialdehyde + Pyruvate <=> (2S,4S)-4-Hydroxy-2,3,4,5-tetrahydrodipicolinate + H2O (R10147, EC 4.3.3.7). Catalysed by 4-hydroxy-tetrahydrodipicolinate synthase: VIBHAR_03187.
  (2S,4S)-4-Hydroxy-2,3,4,5-tetrahydrodipicolinate => 2,3,4,5-Tetrahydrodipicolinate. 2,3,4,5-Tetrahydrodipicolinate + NAD+ + H2O <=> (2S,4S)-4-Hydroxy-2,3,4,5-tetrahydrodipicolinate + NADH + H+ (R04198, EC 1.17.1.8). Catalysed by 4-hydroxy-tetrahydrodipicolinate reductase: VIBHAR_00911.
  (2S,4S)-4-Hydroxy-2,3,4,5-tetrahydrodipicolinate => 2,3,4,5-Tetrahydrodipicolinate. 2,3,4,5-Tetrahydrodipicolinate + NADP+ + H2O <=> (2S,4S)-4-Hydroxy-2,3,4,5-tetrahydrodipicolinate + NADPH + H+ (R04199, EC 1.17.1.8). Catalysed by 4-hydroxy-tetrahydrodipicolinate reductase: VIBHAR_00911.

## Other genes on the map
  VIBHAR_03021: hypothetical protein [K00133; EC 1.2.1.11]
  VIBHAR_03103: hypothetical protein [K00133; EC 1.2.1.11]

## Compounds on the reference map, across all species
S-Adenosyl-L-methionine; Pyruvate; L-Aspartate; Sulfate; L-Arginine; L-Serine; L-Tyrosine; L-Threonine; Adenylyl sulfate; L-Aspartate 4-semialdehyde; Isonocardicin A; 3-(4-Hydroxyphenyl)pyruvate; Nocardicin E; Nocardicin A; 4-Phospho-L-aspartate; (S)-4-Hydroxymandelate; 4-Hydroxyphenylglyoxylate; 2,3,4,5-Tetrahydrodipicolinate; N-Acetyl-L-2-amino-6-oxopimelate; L-4-Hydroxyphenylglycine; SQ 26180; Nocardicin C; Isonocardicin C; Nocardicin G; (2S,4S)-4-Hydroxy-2,3,4,5-tetrahydrodipicolinate; C20911; C20912; C20913; C20914; C20915; C20916; Tabtoxin; Tabtoxinine-beta-lactam; Isotabtoxin; Tabtoxinine-delta-lactam; N1-Acetyl-tabtoxinine-beta-lactam; Sulfazecin; MM 42842; 3alpha-Hydroxy-3-aminoacylmonobactamic acid

This pathway is Monobactam biosynthesis - Vibrio campbellii ATCC BAA-1116.
KEGG pathway vha00261
Class: Metabolism > Biosynthesis of other secondary metabolites

Monobactams are beta-lactam antibiotics containing a monocyclic beta-lactam nucleus, which is structurally different from penicillin and cephalosporin core structures with another fused ring. This diagram shows biosynthesis of nocardicin A, a naturally occurring monobactam, via the pentapeptide formed by condensation of L-4-hydroxyphenylglycine (L-pHPG), L-arginine and L-serine. Other naturally occurring monobactams are also shown but the biosynthetic pathway is not yet fully characterized. Sulfazecin and other 3-aminomonobactamic acid derivatives are derived from serine or threonine, and tabtoxinine-beta-lactam is a phytotoxin. Aztreonam, a synthetic monobactam originally isolated as SQ 26,180 from Chromobacterium violaceum, is the first clinically used monobactam.

## Related pathways
  Alanine, aspartate and glutamate metabolism; Glycine, serine and threonine metabolism; Lysine biosynthesis; Phenylalanine, tyrosine and tryptophan biosynthesis
